External stimuli response > light > UV-A/blue light > cryptochrome-mediated photoperception > cryptochrome photoreceptor (CRY)
Actinidia chinensis, MapMan bin assignment (PLAZA 5.0)

Identifier: 26.1.2.1.1
Parent bin: External stimuli response > light > UV-A/blue light > cryptochrome-mediated photoperception

Genes assigned to this bin (4):
- Actinidia39900
- Actinidia30775
- Actinidia03580
- Actinidia37031
